2-deoxy-D-ribose 1-phosphate degradation in Mesoplasma corruscae

Class: Carbohydrate degradation. Proteins placed by automatic annotation (unreviewed entries).

Sub-pathway: D-glyceraldehyde 3-phosphate and acetaldehyde from 2-deoxy-alpha-D-ribose 1-phosphate
Step 2 of 2: deoxyribose-phosphate aldolase (EC 4.1.2.4). Genes: deoC (MCORR_v1c01790, A0A2S5RGX9)
  2-deoxy-D-ribose 5-phosphate = D-glyceraldehyde 3-phosphate + acetaldehyde [RHEA:12821]
